MapMan bin: RNA processing > RNA 5'-end capping > mRNA capping enzyme
Species: Actinidia chinensis
Database: MapMan bin assignment (PLAZA 5.0)
Identifier: 16.1.1
Parent bin: RNA processing > RNA 5'-end capping

Genes assigned to this bin (6):
Actinidia01113 Actinidia29133 Actinidia29134 Actinidia13781 Actinidia01112 Actinidia05347
